Teichoic acid biosynthesis - Mycolicibacter virginiensis
KEGG pathway mvm00552
Organism: Mycolicibacter virginiensis (Prokaryotes > Bacteria > Actinomycetota > Mycolicibacter)
The steps and any description are KEGG's general ones. This genome's genes are matched to them by orthology.
Class: Metabolism > Glycan biosynthesis and metabolism

Reactions:
  di-trans,poly-cis-Undecaprenyl diphosphate => di-trans,poly-cis-Undecaprenyl phosphate. di-trans,poly-cis-Undecaprenyl diphosphate + H2O <=> di-trans,poly-cis-Undecaprenyl phosphate + Orthophosphate (R05627, EC 3.6.1.27). Catalysed by undecaprenyl-diphosphatase: MJO54_10090.
  UDP-N-acetyl-D-glucosamine + di-trans,poly-cis-Undecaprenyl phosphate => N-Acetyl-alpha-D-glucosaminyl-diphospho-ditrans,octacis-undecaprenol. UDP-N-acetyl-D-glucosamine + di-trans,poly-cis-Undecaprenyl phosphate <=> N-Acetyl-alpha-D-glucosaminyl-diphospho-ditrans,octacis-undecaprenol + UMP (R12859, EC 2.7.8.33). Catalysed by UDP-GlcNAc:undecaprenyl-phosphate/decaprenyl-phosphate GlcNAc-1-phosphate transferase: MJO54_07215.
